Pathway: Spliceosome - Nannospalax galili (Upper Galilee mountains blind mole rat)
KEGG pathway ngi03040
Organism: Nannospalax galili (Upper Galilee mountains blind mole rat) (Eukaryotes > Animals > Mammals > Rodents)
Projected from a reference pathway through KEGG orthologs, so not all of it need apply to this organism.
Class: Genetic Information Processing > Transcription

After transcription, eukaryotic mRNA precursors contain protein-coding exons and noncoding introns. In the following splicing, introns are excised and exons are joined by a macromolecular complex, the spliceosome. The standard spliceosome is made up of five small nuclear ribonucleoproteins (snRNPs), U1, U2, U4, U5, and U6 snRNPs, and several spliceosome-associated proteins (SAPs). Spliceosomes are not a simple stable complex, but a dynamic family of particles that assemble on the mRNA precursor and help fold it into a conformation that allows transesterification to proceed. Various spliceosome forms (e.g. A-, B- and C-complexes) have been identified.

Genes:
Ddx46 (103745031): DEAD-box helicase 46 [K12811; EC 5.6.2.7]
Ddx39b (103724455): DExD-box helicase 39B [K12812; EC 5.6.2.7]
Dhx16 (103740570): DEAH-box helicase 16 [K12813; EC 5.6.2.6]
Dhx38 (103735612): DEAH-box helicase 38 [K12815; EC 5.6.2.6]
Cdc40 (103749550): cell division cycle 40 [K12816]
Prpf18 (103725353): pre-mRNA processing factor 18 [K12817]
Dhx8 (103738267): DEAH-box helicase 8 [K12818; EC 5.6.2.6]
Slu7 (103724555): SLU7 homolog, splicing factor [K12819]
Dhx15 (103737503): DEAH-box helicase 15 [K12820; EC 5.6.2.6]
Snrpb (103751141): small nuclear ribonucleoprotein polypeptides B and B1 [K11086]
Snrpd1 (103728983): small nuclear ribonucleoprotein D1 polypeptide [K11087]
Snrpd2 (103749201): small nuclear ribonucleoprotein D2 polypeptide [K11096]
Snrpd3 (103738070): small nuclear ribonucleoprotein D3 polypeptide [K11088]
103745662: small nuclear ribonucleoprotein E-like [K11097]
103730581: small nuclear ribonucleoprotein E-like [K11097]
Snrpe (103731869): small nuclear ribonucleoprotein polypeptide E [K11097]
Snrpf (103733264): small nuclear ribonucleoprotein polypeptide F [K11098]
103728999: small nuclear ribonucleoprotein F-like [K11098]
Snrpg (103725905): small nuclear ribonucleoprotein polypeptide G [K11099]
Snrnp70 (103743647): small nuclear ribonucleoprotein U1 subunit 70 [K11093]
Snrpa (103750774): small nuclear ribonucleoprotein polypeptide A [K11091]
Snrpc (103739680): small nuclear ribonucleoprotein polypeptide C [K11095]
Prpf40a (103733961): pre-mRNA processing factor 40 homolog A [K12821]
Prpf40b (103746529): pre-mRNA processing factor 40 homolog B [K12821]
Rbm25 (103747391): RNA binding motif protein 25 [K12822]
Ddx5 (103740926): DEAD-box helicase 5 [K12823; EC 5.6.2.7]
Tcerg1 (103724527): transcription elongation regulator 1 [K12824]
Fus (103726321): FUS RNA binding protein [K13098]
Snrpa1 (103747196): small nuclear ribonucleoprotein polypeptide A' [K11092]
103734357: U2 small nuclear ribonucleoprotein B'' [K11094]
Sf3a1 (103740450): splicing factor 3a subunit 1 [K12825]
Sf3a2 (103737297): splicing factor 3a subunit 2 [K12826]
Sf3a3 (103747700): splicing factor 3a subunit 3 [K12827]
Sf3b1 (103746171): splicing factor 3b subunit 1 [K12828]
Sf3b2 (103725018): splicing factor 3b subunit 2 [K12829]
Sf3b3 (103735634): splicing factor 3b subunit 3 [K12830]
Sf3b4 (103742657): splicing factor 3b subunit 4 [K12831]
Sf3b5 (103731469): splicing factor 3b subunit 5 [K12832]
Sf3b6 (103746556): splicing factor 3b subunit 6 [K12833]
Phf5a (103743478): PHD finger protein 5A [K12834]
Ddx42 (103744751): DEAD-box helicase 42 [K12835; EC 5.6.2.7]
U2af1 (103729339): U2 small nuclear RNA auxiliary factor 1 [K12836]
U2af1l4 (103729932): U2 small nuclear RNA auxiliary factor 1 like 4 [K12836]
U2af2 (103744795): U2 small nuclear RNA auxiliary factor 2 [K12837]
Puf60 (103735276): poly(U) binding splicing factor 60 [K12838]
Smndc1 (103741079): survival motor neuron domain containing 1 [K12839]
Rbm17 (103727300): RNA binding motif protein 17 [K12840]
Cherp (103726920): calcium homeostasis endoplasmic reticulum protein [K12841]
U2surp (103748359): U2 snRNP associated SURP domain containing [K12842]
Rp9 (103726229): retinitis pigmentosa 9 (autosomal dominant) [K19604]
Lsm2 (103724427): LSM2 homolog, U6 small nuclear RNA and mRNA degradation associated [K12621]
Lsm3 (103751469): LSM3 homolog, U6 small nuclear RNA and mRNA degradation associated [K12622]
Lsm4 (103726873): LSM4 homolog, U6 small nuclear RNA and mRNA degradation associated [K12623]
Lsm5 (103729460): LSM5 homolog, U6 small nuclear RNA and mRNA degradation associated [K12624]
Lsm6 (103729401): LSM6 homolog, U6 small nuclear RNA and mRNA degradation associated [K12625]
Lsm7 (103737293): LSM7 homolog, U6 small nuclear RNA and mRNA degradation associated [K12626]
Lsm8 (103737332): LSM8 homolog, U6 small nuclear RNA associated [K12627]
Prpf3 (103742671): pre-mRNA processing factor 3 [K12843]
Prpf4 (103734561): pre-mRNA processing factor 4 [K12662]
Ppih (103741900): peptidylprolyl isomerase H [K09567; EC 5.2.1.8]
Prpf31 (103729675): pre-mRNA processing factor 31 [K12844]
Snu13 (103743470): SNU13 homolog, small nuclear ribonucleoprotein (U4/U6.U5) [K12845]
Snrnp27 (103725914): small nuclear ribonucleoprotein U4/U6.U5 subunit 27 [K12846]
Usp39 (103739801): ubiquitin specific peptidase 39 [K12847]
Sart1 (103725045): squamous cell carcinoma antigen recognized by T-cells 1 [K11984]
Zmat2 (103736056): zinc finger matrin-type 2 [K12848]
Prpf38a (103730248): pre-mRNA processing factor 38A [K12849]
Prpf38b (103747857): pre-mRNA processing factor 38B [K12850]
Eftud2 (103738304): elongation factor Tu GTP binding domain containing 2 [K12852]
Snrnp200 (103738236): small nuclear ribonucleoprotein U5 subunit 200 [K12854; EC 5.6.2.6]
Prpf6 (103742278): pre-mRNA processing factor 6 [K12855]
Prpf8 (103730512): pre-mRNA processing factor 8 [K12856]
Snrnp40 (103746146): small nuclear ribonucleoprotein U5 subunit 40 [K12857]
Ddx23 (103750560): DEAD-box helicase 23 [K12858; EC 5.6.2.7]
Txnl4a (103746972): thioredoxin like 4A [K12859]
Prpf19 (103740168): pre-mRNA processing factor 19 [K10599; EC 2.3.2.27]
Cdc5l (103730761): cell division cycle 5 like [K12860]
Bcas2 (103734934): BCAS2, pre-mRNA processing factor [K12861]
Plrg1 (103750992): pleiotropic regulator 1 [K12862]
Cwc15 (103725805): CWC15 spliceosome associated protein homolog [K12863]
Ctnnbl1 (103752025): catenin beta like 1 [K12864]
103745996: heat shock 70 kDa protein 1B-like [K03283]
Hspa6 (103746770): heat shock protein family A (Hsp70) member 6 [K03283]
Hspa8 (103727922): heat shock protein family A (Hsp70) member 8 [K03283]
Hspa1l (103724426): heat shock protein family A (Hsp70) member 1 like [K03283]
Pqbp1 (103741654): polyglutamine binding protein 1 [K12865]
Wbp11 (103752317): WW domain binding protein 11 [K12866]
103739468: SNW domain-containing protein 1 [K06063]
Xab2 (103743302): XPA binding protein 2 [K12867]
Syf2 (103725059): SYF2 pre-mRNA splicing factor [K12868]
Crnkl1 (103740663): crooked neck pre-mRNA splicing factor 1 [K12869]
Isy1 (103730330): ISY1 splicing factor homolog [K12870]
Ppil1 (103739649): peptidylprolyl isomerase like 1 [K12733; EC 5.2.1.8]
103728443: peptidyl-prolyl cis-trans isomerase E [K09564; EC 5.2.1.8]
Ccdc12 (103732356): coiled-coil domain containing 12 [K12871]
Rbm22 (103747089): RNA binding motif protein 22 [K12872]
Bud31 (103726471): BUD31 homolog [K12873]
Aqr (103740517): aquarius intron-binding spliceosomal factor [K12874]
Acin1 (103739470): apoptotic chromatin condensation inducer 1 [K12875]
Eif4a3 (103730586): eukaryotic translation initiation factor 4A3 [K13025; EC 5.6.2.7]
Rbm8a (103729513): RNA binding motif protein 8A [K12876]
Magoh (103737464): mago homolog, exon junction complex core component [K12877]
Magohb (103738748): protein mago nashi homolog 2 [K12877]
Thoc1 (103728975): THO complex 1 [K12878]
Thoc2 (103734851): THO complex 2 [K12879]
Thoc3 (103745406): THO complex 3 [K12880]
Alyref (103730234): Aly/REF export factor [K12881]
Ncbp1 (103745703): nuclear cap binding protein subunit 1 [K12882]
Ncbp2 (103738499): nuclear cap binding protein subunit 2 [K12883]
Hnrnpa1 (103738899): heterogeneous nuclear ribonucleoprotein A1 [K12741]
103748244: heterogeneous nuclear ribonucleoprotein A1-like [K12741]
Hnrnpa3 (103751780): heterogeneous nuclear ribonucleoprotein A3 [K12741]
103737084: heterogeneous nuclear ribonucleoprotein C-like [K12884]
103735136: heterogeneous nuclear ribonucleoprotein C-like [K12884]
Rbmx (103740149): RNA binding motif protein, X-linked [K12885]
Hnrnpk (103747091): heterogeneous nuclear ribonucleoprotein K [K12886]
Hnrnpm (103743321): heterogeneous nuclear ribonucleoprotein M [K12887]
Hnrnpu (103746874): heterogeneous nuclear ribonucleoprotein U [K12888]
103743469: poly(rC)-binding protein 1 [K12889]
Pcbp1 (103725910): poly(rC) binding protein 1 [K12889]
Srsf1 (103741791): serine and arginine rich splicing factor 1 [K12890]
Srsf2 (103730644): serine and arginine rich splicing factor 2 [K12891]
Srsf3 (103739653): serine and arginine rich splicing factor 3 [K12892]
Srsf5 (103744206): serine and arginine rich splicing factor 5 [K12893]
Srsf6 (103748370): serine and arginine rich splicing factor 6 [K12893]
Srsf4 (103745906): serine and arginine rich splicing factor 4 [K12893]
Srsf7 (103732806): serine and arginine rich splicing factor 7 [K12896]
Srsf9 (103740031): serine and arginine rich splicing factor 9 [K21123]
Tra2a (103740787): transformer 2 alpha homolog [K12897]
Tra2b (103726176): transformer 2 beta homolog (Drosophila) [K12897]
Srsf10 (103746424): serine and arginine rich splicing factor 10 [K12900]
103751351: uncharacterized LOC103751351 [K12900]
